sporopollenin precursors biosynthesis

Organism: Vitis vinifera
Source: GrapeCyc enzyme list, placed on PMN pathways by enzyme name (computationally predicted pathway/genome database)

Reaction steps:
1. lauroyl-CoA + H2O => H+ + laurate + coenzyme A (EC 3.1.2.2; RXN-9627)
   no enzyme is linked to this step in the database
2. laurate + NADPH + dioxygen + H+ => 7-hydroxylaurate + NADP+ + H2O (EC 1.14.13.206; RXN-12186)
   no enzyme is linked to this step in the database
3. coenzyme A + 7-hydroxylaurate + ATP => 7-hydroxylauroyl-CoA + diphosphate + AMP (EC 6.2.1.3; RXN-12184)
   no enzyme is linked to this step in the database
4. 7-hydroxylauroyl-CoA + 3 malonyl-CoA + 2 H+ => 2-(8-hydroxy-2-oxotridecyl)-6-oxopyran-4-olate + 3 CO2 + 4 coenzyme A (RXN-16407)
   enzyme: tetraketide alpha-pyrone synthase, encoded by Vitvi03g00086, Vitvi15g00610
5. 2-(8-hydroxy-2-oxotridecyl)-6-oxopyran-4-olate + NADPH + H+ => 2-(2,8-dihydroxytridecyl)-6-oxopyran-4-olate + NADP+ (EC 1.1.1; RXN-16406)
   enzyme: tetraketide alpha-pyrone reductase, encoded by Vitvi03g01477, Vitvi03g01478, Vitvi01g00282
6. 7-hydroxylauroyl-CoA + 2 NADPH + 2 H+ => dodecane-1,7-diol + coenzyme A + 2 NADP+ (EC 1.2.1.84; RXN-16408)
   no enzyme is linked to this step in the database
   follows step 3
7. stearoyl-CoA + H2O => H+ + stearate + coenzyme A (EC 3.1.2.2; RXN-9624)
   no enzyme is linked to this step in the database
8. stearate + dioxygen + a reduced [NADPH-hemoprotein reductase] => 18-hydroxystearate + an oxidized [NADPH-hemoprotein reductase] + H2O (EC 1.14.14.80; RXN-16399)
   no enzyme is linked to this step in the database
9. 18-hydroxystearate + coenzyme A + ATP => 18-hydroxystearoyl-CoA + diphosphate + AMP (EC 6.2.1.3; RXN-16401)
   no enzyme is linked to this step in the database
10. 18-hydroxystearoyl-CoA + 2 NADPH + 2 H+ => 1,18-octadecane-diol + coenzyme A + 2 NADP+ (EC 1.2.1.84; RXN-16405)
   no enzyme is linked to this step in the database
11. oleoyl-CoA + H2O => H+ + oleate + coenzyme A (EC 3.1.2.2; RXN-9666)
   no enzyme is linked to this step in the database
12. oleate + dioxygen + a reduced [NADPH-hemoprotein reductase] => 18-hydroxyoleate + an oxidized [NADPH-hemoprotein reductase] + H2O (EC 1.14.14.80; RXN-16400)
   no enzyme is linked to this step in the database
13. 18-hydroxyoleate + coenzyme A + ATP => 18-hydroxyoleoyl-CoA + diphosphate + AMP (EC 6.2.1.3; RXN-16402)
   no enzyme is linked to this step in the database
14. 18-hydroxyoleoyl-CoA + 2 NADPH + 2 H+ => (9Z)-octadec-9-ene-1,18-diol + coenzyme A + 2 NADP+ (EC 1.2.1.84; RXN-16404)
   no enzyme is linked to this step in the database
15. palmitoyl-CoA + H2O => H+ + palmitate + coenzyme A (EC 3.1.2.2; PALMITOYL-COA-HYDROLASE-RXN)
   enzyme: palmitoyl-CoA thioesterase, encoded by Vitvi07g02491, Vitvi07g02978, Vitvi07g02979, Vitvi08g01430, Vitvi18g02231, Vitvi15g01135, Vitvi05g01639
16. palmitate + dioxygen + a reduced [NADPH-hemoprotein reductase] => 16-hydroxypalmitate + an oxidized [NADPH-hemoprotein reductase] + H2O (EC 1.14.14.80; RXN-16398)
   no enzyme is linked to this step in the database
17. 16-hydroxypalmitate + coenzyme A + ATP => 16-hydroxypalmitoyl-CoA + diphosphate + AMP (EC 6.2.1.3; RXN-16389)
   no enzyme is linked to this step in the database
18. 16-hydroxypalmitoyl-CoA + 2 NADPH + 2 H+ => 1,16-hexadecane-diol + coenzyme A + 2 NADP+ (EC 1.2.1.84; RXN-16403)
   no enzyme is linked to this step in the database

Genes (12): Vitvi03g00086, Vitvi15g00610, Vitvi03g01477, Vitvi03g01478, Vitvi01g00282, Vitvi07g02491, Vitvi07g02978, Vitvi07g02979, Vitvi08g01430, Vitvi18g02231, Vitvi15g01135, Vitvi05g01639

Identifier: PWY-6733
Synonyms: sporopollenin monomer biosynthesis
Pathway class: Metabolic Clusters; Plant Cell Structures
Evidence in the reference record: experimental
References: PMID 21193572

Summary (from the reference record of this pathway):
Sporopollenin is a complex polymer that constitutes the outer (exine) layer of spores and pollen wall. The sporopollenin polymer confers on the exine physical strength, chemical inertness and elasticity. The chemical composition of sporopollenin remains poorly characterized due to its extreme resistance to chemical and biological degradations. However limited data indicates the presence of aliphatic polyhydroxy compounds and phenolic hydroxyl groups [PMID 14713155]. Several genes and their encoded enzymes involved in sporopollenin biosynthesis have been identified in the recent years [PMID 21193572, 19700560, 21193570, 17496121, 19218397]. The genetic and biochemical data further suggest that sporopollenin components include hydroxylated fatty acids and their derived tetraketide α-pyrones. The sporopollenin components are presumably coupled with ester and ether linkages. Nonetheless, the exact chemical nature of the sporopollenin polymer and its components still remains to be elucidated. For example, although in vitro enzyme characterization supports the presence of tetraketide α-pyrones but their occurrence in Arabidopsis has not been reported. CYP704B1, CYP703A2, ACOS5, PKSA, PKSB, TKPR1 and TKPR2 are tightly co-expressed.
